A KEGG organism pathway
Organism: Candidatus Lucifugimonas marina (Prokaryotes > Bacteria > Chloroflexota > Lucifugimonas)
Genes are placed on KEGG's reference pathway by orthology. The organism may not use every step.
Only part of this genome's gene assignments is listed here.

Reactions:
  D-Xylulose <=> D-Xylulose 5-phosphate. ATP + D-Xylulose <=> ADP + D-Xylulose 5-phosphate (R01639, EC 2.7.1.17). Catalysed by xylulokinase: xylB (GKN94_09680).
  D-Ribulose 5-phosphate <=> D-Xylulose 5-phosphate (R01529, EC 5.1.3.1). Catalysed by ribulose-phosphate 3-epimerase: rpe (GKN94_01105).

The pathway described above: Pentose and glucuronate interconversions - Candidatus Lucifugimonas marina
KEGG pathway lmaj00040
Class: Metabolism > Carbohydrate metabolism
